Tetrahydrofolate biosynthesis in Glutamicibacter creatinolyticus

Class: Cofactor biosynthesis. Proteins placed by automatic annotation (unreviewed entries).

Sub-pathway: 2-amino-4-hydroxy-6-hydroxymethyl-7,8-dihydropteridine diphosphate from 7,8-dihydroneopterin triphosphate
Step 4 of 4: 2-amino-4-hydroxy-6-hydroxymethyldihydropteridine diphosphokinase (EC 2.7.6.3); dihydroneopterin aldolase (EC 4.1.2.25). Genes: GcLGCM259_0087 (A0A5B7WRR0)
  6-hydroxymethyl-7,8-dihydropterin + ATP = (7,8-dihydropterin-6-yl)methyl diphosphate + AMP + H(+) [RHEA:11412]
  7,8-dihydroneopterin = 6-hydroxymethyl-7,8-dihydropterin + glycolaldehyde [RHEA:10540]

Sub-pathway: 7,8-dihydrofolate from 2-amino-4-hydroxy-6-hydroxymethyl-7,8-dihydropteridine diphosphate and 4-aminobenzoate
Step 1 of 2: dihydropteroate synthase (EC 2.5.1.15). Genes: folP1 (GcLGCM259_0086, A0A5B7WPU4)
  (7,8-dihydropterin-6-yl)methyl diphosphate + 4-aminobenzoate = 7,8-dihydropteroate + diphosphate [RHEA:19949]

Sub-pathway: 5,6,7,8-tetrahydrofolate from 7,8-dihydrofolate
Step 1 of 1: dihydrofolate reductase (EC 1.5.1.3). Genes: folA (GcLGCM259_2122, A0A5B7WUP6)
  (6S)-5,6,7,8-tetrahydrofolate + NADP(+) = 7,8-dihydrofolate + NADPH + H(+) [RHEA:15009]

Not placed at a step:
Other members. Genes: folP (GcLGCM259_1885, A0A5B7WUJ7)
